Organism: Daucus carota
Source: MapMan bin assignment (PLAZA 5.0)

Sensing and signalling (22):
DCAR_005468 DCAR_007108 DCAR_019333 DCAR_000956 DCAR_024522 DCAR_011937 DCAR_031212 DCAR_028933 DCAR_007253 DCAR_023642 DCAR_005632 DCAR_014952 DCAR_017743 DCAR_010820 DCAR_016108 DCAR_024661 DCAR_014423 DCAR_010764 DCAR_026448 DCAR_026742 DCAR_000454 DCAR_028485

MapMan bin: External stimuli response > gravity
Identifier: 26.3
Parent bin: External stimuli response
Child terms with annotated genes: External stimuli response > gravity > sensing and signalling (22)
